Pyridoxine 5'-phosphate biosynthesis in Arcticibacter svalbardensis MN12-7

Class: Cofactor biosynthesis. Proteins placed by automatic annotation (unreviewed entries).

Sub-pathway: pyridoxine 5'-phosphate from D-erythrose 4-phosphate
Step 3 of 5: phosphoserine transaminase (EC 2.6.1.52). Genes: serC (ADIARSV_0212, R9GXW0)
  4-(phosphooxy)-L-threonine + 2-oxoglutarate = (R)-3-hydroxy-2-oxo-4-phosphooxybutanoate + L-glutamate [RHEA:16573]
  O-phospho-L-serine + 2-oxoglutarate = 3-phosphooxypyruvate + L-glutamate [RHEA:14329]
Step 5 of 5: pyridoxine 5'-phosphate synthase (EC 2.6.99.2). Genes: pdxJ (ADIARSV_1586, R9GTU1)
  3-amino-2-oxopropyl phosphate + 1-deoxy-D-xylulose 5-phosphate = pyridoxine 5'-phosphate + phosphate + 2 H2O + H(+) [RHEA:15265]
